EMBL GEMs Prevotella oryzae DSM 17970: Transport, extracellular
Organism: Prevotella oryzae DSM 17970
39 reactions and 13 genes.
The model file names no subsystems; reactions are grouped by the subsystem or pathway that their identifiers have in BiGG, VMH, KEGG or MetaCyc, so a group may be only a fragment of its pathway.

1. Acetaldehyde reversible transport (ACALDt)
   Acetaldehyde [extracellular space] <-> Acetaldehyde [cytosol]
   Genes: none (spontaneous)

2. Adenine transport in via proton symport (ADEt2)
   Adenine [extracellular space] + H+ [extracellular space] -> Adenine [cytosol] + H+ [cytosol]
   Genes: WP_036880182.1

3. D arabinose reversible transport (ARAB_Dt)
   D Arabinose [extracellular space] <-> D Arabinose [cytosol]

4. L arganine reversible transport via proton symport (ARGt2r)
   L-Arginine [extracellular space] + H+ [extracellular space] -> L-Arginine [cytosol] + H+ [cytosol]
   Genes: WP_036876494.1

5. Benzoate transport (diffusion) (BZt)
   Benzoate [extracellular space] <-> Benzoate [cytosol]
   Genes: none (spontaneous)

6. Choline transport via proton symport (CHLt2)
   Choline [extracellular space] + H+ [extracellular space] <-> Choline [cytosol] + H+ [cytosol]

7. CO2 transporter via diffusion (CO2t)
   CO2 [extracellular space] <-> CO2 [cytosol]
   Genes: none (spontaneous)

8. Deoxyadenosine transport in via proton symport (DADNt2)
   Deoxyadenosine [extracellular space] + H+ [extracellular space] -> Deoxyadenosine [cytosol] + H+ [cytosol]
   Genes: WP_036877731.1

9. Deoxycytidine transport in via proton symport (DCYTt2)
   Deoxycytidine [extracellular space] + H+ [extracellular space] -> Deoxycytidine [cytosol] + H+ [cytosol]
   Genes: WP_036877731.1

10. Deoxyguanosine transport in via proton symport (DGSNt2)
   Deoxyguanosine [extracellular space] + H+ [extracellular space] -> Deoxyguanosine [cytosol] + H+ [cytosol]
   Genes: WP_036877731.1

11. Deoxyinosine transport in via proton symport (DINSt2)
   Deoxyinosine [extracellular space] + H+ [extracellular space] -> Deoxyinosine [cytosol] + H+ [cytosol]
   Genes: WP_036877731.1

12. D lactate transport via proton symport (D_LACt2)
   H+ [extracellular space] + D-Lactate [extracellular space] <-> H+ [cytosol] + D-Lactate [cytosol]

13. Deoxyribose transport via ABC system (DRIBabc)
   ATP [cytosol] + H2O [cytosol] + Deoxyribose [extracellular space] -> ADP [cytosol] + H+ [cytosol] + Phosphate [cytosol] + Deoxyribose [cytosol]

14. Deoxyuridine transport in via proton symport (DURIt2)
   Deoxyuridine [extracellular space] + H+ [extracellular space] -> Deoxyuridine [cytosol] + H+ [cytosol]
   Genes: WP_036877731.1

15. L-fucose transport via proton symport (FUCt)
   L-Fucose [extracellular space] + H+ [extracellular space] <-> L-Fucose [cytosol] + H+ [cytosol]
   Genes: WP_036880595.1

16. D-glucose transport in via proton symport (GLCt2)
   D-Glucose [extracellular space] + H+ [extracellular space] -> D-Glucose [cytosol] + H+ [cytosol]
   Genes: WP_036877552.1

17. Glycolate transport via proton symport, reversible (GLYCLTt2r)
   Glycolate [extracellular space] + H+ [extracellular space] <-> Glycolate [cytosol] + H+ [cytosol]

18. Guanosine transport in via proton symport (GSNt2)
   Guanosine [extracellular space] + H+ [extracellular space] -> Guanosine [cytosol] + H+ [cytosol]
   Genes: WP_036877731.1

19. Guanine reversible transport via proton symport (GUAt2r)
   Guanine [extracellular space] + H+ [extracellular space] -> Guanine [cytosol] + H+ [cytosol]
   Genes: WP_036877217.1 or WP_036880182.1

20. H2O transport via diffusion (H2Ot)
   H2O [extracellular space] <-> H2O [cytosol]
   Genes: none (spontaneous)

21. H2St
   Hydrogen sulfide [extracellular space] <-> Hydrogen sulfide [cytosol]
   Genes: none (spontaneous)

22. Hypoxanthine reversible transport via proton symport (HXANt2r)
   H+ [extracellular space] + Hypoxanthine [extracellular space] -> H+ [cytosol] + Hypoxanthine [cytosol]
   Genes: WP_036877217.1

23. L-idonate transport via proton symport, reversible (IDONt2r), EC 3.6.3
   H+ [extracellular space] + L-Idonate [extracellular space] <-> H+ [cytosol] + L-Idonate [cytosol]

24. Potassium reversible transport  via proton symport (Kt2r)
   H+ [extracellular space] + Potassium [extracellular space] -> H+ [cytosol] + Potassium [cytosol]
   Genes: WP_036876237.1 or WP_036879931.1

25. Lactose transport via proton symport (LCTSt)
   H+ [extracellular space] + Lactose [extracellular space] <-> H+ [cytosol] + Lactose [cytosol]

26. L lactate reversible transport via proton symport (L_LACt2r)
   H+ [extracellular space] + L-Lactate [extracellular space] <-> H+ [cytosol] + L-Lactate [cytosol]

27. Methanol diffusion (MEOHt2)
   Methanol [extracellular space] <-> Methanol [cytosol]

28. Nicotinic acid transport (NACt)
   Nicotinate [extracellular space] -> Nicotinate [cytosol]

29. Sodium proton antiporter  HNA is 11 (NAt3_1)
   Sodium [cytosol] + H+ [extracellular space] -> H+ [cytosol] + Sodium [extracellular space]
   Genes: WP_036876927.1 or WP_084608517.1

30. Ammonia reversible transport (NH4t)
   Ammonium [extracellular space] <-> Ammonium [cytosol]
   Genes: WP_036876137.1 (can also be spontaneous)

31. NO transport (diffusion) (NOt)
   Nitric oxide [extracellular space] <-> Nitric oxide [cytosol]

32. O2 transport  diffusion (O2t)
   O2 [extracellular space] <-> O2 [cytosol]
   Genes: none (spontaneous)

33. Phosphate reversible transport via symport (PIt2r)
   H+ [extracellular space] + Phosphate [extracellular space] <-> H+ [cytosol] + Phosphate [cytosol]
   Genes: WP_036880160.1

34. Putrescine/ornithine antiporter (PTRCORNt7)
   Ornithine [cytosol] + Putrescine [extracellular space] <-> Putrescine [cytosol] + Ornithine [extracellular space]

35. Spermidine transport out via proton antiport (SPMDt3)
   Spermidine [cytosol] + H+ [extracellular space] -> H+ [cytosol] + Spermidine [extracellular space]

36. Thiamine transport in via proton symport (THMt2)
   H+ [extracellular space] + Thiamin [extracellular space] -> H+ [cytosol] + Thiamin [cytosol]

37. Uracil transport via facilated diffusion (URAt)
   Uracil [extracellular space] <-> Uracil [cytosol]
   Genes: WP_036880950.1

38. Uridine transport in via proton symport (URIt2)
   H+ [extracellular space] + Uridine [extracellular space] -> H+ [cytosol] + Uridine [cytosol]
   Genes: WP_036877731.1

39. Xanthosine transport in via proton symport (XTSNt2)
   H+ [extracellular space] + Xanthosine [extracellular space] <-> H+ [cytosol] + Xanthosine [cytosol]
   Genes: WP_036877731.1

Genes: WP_036880182.1, WP_036876494.1, WP_036877731.1, WP_036880595.1, WP_036877552.1, WP_036877217.1, WP_036876237.1, WP_036879931.1, WP_036876927.1, WP_084608517.1, WP_036876137.1, WP_036880160.1, WP_036880950.1